Cell wall organisation > pectin > rhamnogalacturonan I > modification and degradation > glycosyltransferase (MUCI70)
Sorghum bicolor, MapMan bin assignment (PLAZA 5.0)

Identifier: 21.3.2.2.5
Parent bin: Cell wall organisation > pectin > rhamnogalacturonan I > modification and degradation

Genes assigned to this bin (2):
- LOC8067528 (uncharacterized LOC8067528)
- LOC8085901 (uncharacterized LOC8085901)
